Phenylalanine metabolism - Ralstonia wenshanensis
KEGG pathway rwe00360
Organism: Ralstonia wenshanensis (Prokaryotes > Bacteria > Betaproteobacteria > Ralstonia)
Projected from a reference pathway through KEGG orthologs, so not all of it need apply to this organism.
Only part of this genome's gene assignments is listed here.
Class: Metabolism > Amino acid metabolism

Phenylacetate degradation, phenylaxetate => acetyl-CoA/succinyl-CoA (module M00878, partly present)
1) Phenylacetic acid => Phenylacetyl-CoA. ATP + Phenylacetic acid + CoA <=> AMP + Diphosphate + Phenylacetyl-CoA (R02539, EC 6.2.1.30). Catalysed by phenylacetate-CoA ligase: paaF (KOL96_21205).
2) Phenylacetyl-CoA => 2-(1,2-Epoxy-1,2-dihydrophenyl)acetyl-CoA. Phenylacetyl-CoA + Oxygen + NADPH + H+ <=> 2-(1,2-Epoxy-1,2-dihydrophenyl)acetyl-CoA + H2O + NADP+ (R09838, EC 1.14.13.149). Catalysed by ring-1,2-phenylacetyl-CoA epoxidase subunit PaaA: paaA (KOL96_07030); ring-1,2-phenylacetyl-CoA epoxidase subunit PaaB: paaB (KOL96_07035); ring-1,2-phenylacetyl-CoA epoxidase subunit PaaC: paaC (KOL96_07040); ring-1,2-phenylacetyl-CoA epoxidase subunit PaaD: paaJ (KOL96_07045); ring-1,2-phenylacetyl-CoA epoxidase subunit PaaE: paaK (KOL96_07050).
3) 2-(1,2-Epoxy-1,2-dihydrophenyl)acetyl-CoA <=> 2-Oxepin-2(3H)-ylideneacetyl-CoA (R09837, EC 5.3.3.18). Catalysed by 2-(1,2-epoxy-1,2-dihydrophenyl)acetyl-CoA isomerase: paaG (KOL96_21195).
4) 2-Oxepin-2(3H)-ylideneacetyl-CoA => 3-Oxo-5,6-dehydrosuberyl-CoA semialdehyde. Reaction R09836.
5) 3-Oxo-5,6-dehydrosuberyl-CoA semialdehyde => 3-Oxo-5,6-dehydrosuberyl-CoA. Reaction R09820.
6) 3-Oxo-5,6-dehydrosuberyl-CoA => 5-Carboxy-2-pentenoyl-CoA. 3-Oxo-5,6-dehydrosuberyl-CoA + CoA <=> 5-Carboxy-2-pentenoyl-CoA + Acetyl-CoA (R09839, EC 2.3.1.223). Catalysed by 2-(1,2-epoxy-1,2-dihydrophenyl)acetyl-CoA isomerase: paaG.
7) 5-Carboxy-2-pentenoyl-CoA => (3S)-3-Hydroxyadipyl-CoA. 5-Carboxy-2-pentenoyl-CoA + H2O <=> (3S)-3-Hydroxyadipyl-CoA (R06942, EC 4.2.1.17). Catalysed by enoyl-CoA hydratase: KOL96_21190.
8) (3S)-3-Hydroxyadipyl-CoA => 3-Oxoadipyl-CoA. (3S)-3-Hydroxyadipyl-CoA + NAD+ <=> 3-Oxoadipyl-CoA + NADH + H+ (R06941, EC 1.1.1.157). Catalysed by 3-hydroxybutyryl-CoA dehydrogenase: KOL96_08440, KOL96_17115.
9) 3-Oxoadipyl-CoA => Succinyl-CoA. Reaction R00829.

Further reactions
  trans-3-Hydroxycinnamate => trans-2,3-Dihydroxycinnamate. trans-3-Hydroxycinnamate + Oxygen + NADH + H+ <=> trans-2,3-Dihydroxycinnamate + H2O + NAD+ (R06787, EC 1.14.13.127). Catalysed by 3-(3-hydroxy-phenyl)propionate hydroxylase: KOL96_07450.
  3-(3-Hydroxyphenyl)propanoic acid => 3-(2,3-Dihydroxyphenyl)propanoate. 3-(3-Hydroxyphenyl)propanoic acid + Oxygen + NADH + H+ <=> 3-(2,3-Dihydroxyphenyl)propanoate + H2O + NAD+ (R06786, EC 1.14.13.127). Catalysed by 3-(3-hydroxy-phenyl)propionate hydroxylase: KOL96_07450.
  Phenylacetyl-CoA => Phenylacetic acid. Phenylacetyl-CoA + H2O <=> Phenylacetic acid + CoA (R09840, EC 3.1.2.-). Catalysed by acyl-CoA thioesterase: paaI (KOL96_21200).
  Phenylpyruvate <=> L-Phenylalanine. L-Phenylalanine + 2-Oxoglutarate <=> Phenylpyruvate + L-Glutamate (R00694, EC 2.6.1.1, 2.6.1.57, 2.6.1.9). Catalysed by aspartate aminotransferase: KOL96_11320; histidinol-phosphate aminotransferase: KOL96_11920, KOL96_21595, KOL96_22340; aromatic-amino-acid transaminase: KOL96_12405.
  D-Phenylalanine => Phenylpyruvate. D-Phenylalanine + H2O + Quinone <=> Phenylpyruvate + Ammonia + Hydroquinone (R01374, EC 1.4.5.1). Catalysed by D-amino-acid dehydrogenase: KOL96_01100, KOL96_12025, KOL96_18540.
  Phenylpyruvate => 2-Hydroxyphenylacetate. Phenylpyruvate + Oxygen <=> 2-Hydroxyphenylacetate + CO2 (R01372, EC 1.13.11.27). Catalysed by 4-hydroxyphenylpyruvate dioxygenase: KOL96_01135, hppD (KOL96_22450).
  D-Phenylalanine <=> Phenylpyruvate. D-Phenylalanine + 2-Oxoglutarate <=> Phenylpyruvate + D-Glutamate (R01582, EC 2.6.1.21). Catalysed by D-alanine transaminase: KOL96_07490.
  2-Phenylacetamide => Phenylacetic acid. 2-Phenylacetamide + H2O <=> Phenylacetic acid + Ammonia (R02540, EC 3.5.1.4). Catalysed by amidase: KOL96_05115, KOL96_15190.
  L-Phenylalanine => 2-Phenylacetamide. L-Phenylalanine + Oxygen <=> 2-Phenylacetamide + CO2 (R00698, EC 1.11.1.21). Catalysed by catalase-peroxidase: katG (KOL96_20335).
  L-Phenylalanine => L-Tyrosine. Tetrahydrobiopterin + L-Phenylalanine + Oxygen <=> Dihydrobiopterin + L-Tyrosine + H2O (R01795, EC 1.14.16.1). Catalysed by phenylalanine-4-hydroxylase: KOL96_23340.
